Phosphotransferase system (PTS) - Streptococcus lactarius
KEGG pathway slat02060
Organism: Streptococcus lactarius (Prokaryotes > Bacteria > Bacilli > Streptococcus)
Genes are placed on KEGG's reference pathway by orthology. The organism may not use every step.
Class: Environmental Information Processing > Membrane transport

[Interactions and regulation (reference wiring, genes placed by orthology)]
- ptsP activates J4854_03805 [ptsH] by phosphorylation.
- J4854_03805 [ptsH] activates J4854_08555 [scrA], J4854_08820 [bglF], the complex of J4854_08700 [lacE] + J4854_08705 [lacF], the complex of J4854_01380 [celB]/J4854_03350 [celB]/J4854_08675 [celB] + J4854_01375 [celA]/J4854_08685 [celA] + J4854_01370 [celC], the complex of J4854_00395 [manZ]/J4854_02360 [manZ] + J4854_00390 [manY]/J4854_02365 [manY] + J4854_00400 [manXa] and the complex of J4854_06625 [gatB] + J4854_06620 [gatC] + J4854_06630 [gatA] by phosphorylation.
- The complex of J4854_00395 [manZ]/J4854_02360 [manZ] + J4854_00390 [manY]/J4854_02365 [manY] + J4854_00400 [manXa] is linked to D-Mannose 6-phosphate (relation type not given).
- J4854_08820 [bglF] is linked to Arbutin 6-phosphate/Salicin 6-phosphate (relation type not given).
- J4854_08555 [scrA] is linked to Sucrose 6-phosphate (relation type not given).
- The complex of J4854_08700 [lacE] + J4854_08705 [lacF] is linked to Lactose 6'-phosphate (relation type not given).
- The complex of J4854_06625 [gatB] + J4854_06620 [gatC] + J4854_06630 [gatA] is linked to D-Galactose 6-phosphate (relation type not given).
- The complex of J4854_01380 [celB]/J4854_03350 [celB]/J4854_08675 [celB] + J4854_01375 [celA]/J4854_08685 [celA] + J4854_01370 [celC] is linked to N,N'-Diacetylchitobiose 6'-phosphate/6-Phospho-beta-D-glucosyl-(1,4)-D-glucose (relation type not given).
- J4854_03805 [ptsH] activates J4854_06145 [fruA] by phosphorylation.
- D-Mannose is linked to the complex of J4854_00395 [manZ]/J4854_02360 [manZ] + J4854_00390 [manY]/J4854_02365 [manY] + J4854_00400 [manXa] (relation type not given).
- pfkB is linked to beta-D-Fructose 1,6-bisphosphate (relation type not given).
- Sucrose is linked to J4854_08555 [scrA] (relation type not given).
- Arbutin/Salicin is linked to J4854_08820 [bglF] (relation type not given).
- Lactose is linked to the complex of J4854_08700 [lacE] + J4854_08705 [lacF] (relation type not given).
- D-Galactose is linked to the complex of J4854_06625 [gatB] + J4854_06620 [gatC] + J4854_06630 [gatA] (relation type not given).
- Cellobiose/Chitobiose is linked to the complex of J4854_01380 [celB]/J4854_03350 [celB]/J4854_08675 [celB] + J4854_01375 [celA]/J4854_08685 [celA] + J4854_01370 [celC] (relation type not given).

[Genes]
- ptsP (J4854_03810): phosphoenolpyruvate--protein phosphotransferase [K08483; EC 2.7.3.9]
- J4854_03805: phosphocarrier protein HPr [K02784]
- J4854_08235: PTS glucose transporter subunit IIA [K20108; EC 2.7.1.208]
- J4854_08555: PTS glucose transporter subunit IIA [K02810; EC 2.7.1.211]
- J4854_08820: PTS glucose transporter subunit IIA [K02757; EC 2.7.1.-]
- J4854_08705: PTS lactose/cellobiose transporter subunit IIA [K02786; EC 2.7.1.207]
- J4854_08700: PTS transporter subunit EIIC [K02788; EC 2.7.1.207]
- J4854_01370: PTS lactose/cellobiose transporter subunit IIA [K02759; EC 2.7.1.196, 2.7.1.205]
- J4854_01375: PTS sugar transporter subunit IIB [K02760; EC 2.7.1.196, 2.7.1.205]
- J4854_08685: PTS sugar transporter subunit IIB [K02760; EC 2.7.1.196, 2.7.1.205]
- J4854_01380: PTS sugar transporter subunit IIC [K02761]
- J4854_03350: PTS sugar transporter subunit IIC [K02761]
- J4854_08675: PTS sugar transporter subunit IIC [K02761]
- J4854_00400: PTS sugar transporter subunit IIA [K02793; EC 2.7.1.191]
- J4854_00390: PTS mannose/fructose/sorbose/N-acetylgalactosamine transporter subunit IIC [K02795]
- J4854_02365: PTS mannose/fructose/sorbose transporter subunit IIC [K02795]
- J4854_00395: PTS system mannose/fructose/sorbose family transporter subunit IID [K02796]
- J4854_02360: PTS mannose/fructose/sorbose transporter family subunit IID [K02796]
- J4854_06630: PTS sugar transporter subunit IIA [K20112; EC 2.7.1.204]
- J4854_06625: PTS sugar transporter subunit IIB [K20113; EC 2.7.1.204]
- J4854_06620: PTS galactitol transporter subunit IIC [K20114]
- J4854_06145: PTS sugar transporter subunit IIA [K02770; EC 2.7.1.202]
- pfkB (J4854_06150): 1-phosphofructokinase [K00882; EC 2.7.1.56]
